Isoquinoline alkaloid biosynthesis - Morus notabilis
KEGG pathway mnt00950
Organism: Morus notabilis (Eukaryotes > Plants > Eudicots > Mulberry family)
Genes are placed on KEGG's reference pathway by orthology. The organism may not use every step.
Only part of this genome's gene assignments is listed here.
Class: Metabolism > Biosynthesis of other secondary metabolites

Reactions
* Dopamine => 3,4-Dihydroxyphenylacetaldehyde. Dopamine + H2O + Oxygen <=> 3,4-Dihydroxyphenylacetaldehyde + Ammonia + Hydrogen peroxide (R04300, EC 1.4.3.21). Catalysed by primary-amine oxidase: 21395595, 21395599, 21395600, 21397679, 21406007, 21406008, 21410311.
* L-Tyrosine => 3,4-Dihydroxy-L-phenylalanine. Oxygen + 2 L-Tyrosine <=> 2 3,4-Dihydroxy-L-phenylalanine (R00031, EC 1.10.3.1). Catalysed by polyphenol oxidase: 21384900, 21384902, 21385499, 21385502, 21395351, 21395352, 21395353, 21395354, 21395356, 21395360.
* 3,4-Dihydroxy-L-phenylalanine => Dopamine. 3,4-Dihydroxy-L-phenylalanine <=> Dopamine + CO2 (R02080, EC 4.1.1.28). Catalysed by aromatic-L-amino-acid/L-tryptophan decarboxylase: 21398972, 21405036.
* L-Tyrosine => 3-(4-Hydroxyphenyl)pyruvate. L-Tyrosine + 2-Oxoglutarate <=> 3-(4-Hydroxyphenyl)pyruvate + L-Glutamate (R00734, EC 2.6.1.1, 2.6.1.5). Catalysed by aspartate aminotransferase, chloroplastic: 21397594; tyrosine aminotransferase: 21393604, 21393606, 21395381; aspartate aminotransferase, cytoplasmic: 112092292, 21390673, 21396462; aspartate aminotransferase, mitochondrial: 112093060, 21393665, 21399426; bifunctional aspartate aminotransferase and glutamate/aspartate-prephenate aminotransferase: 21399659.
* L-Tyrosine => Tyramine. L-Tyrosine <=> Tyramine + CO2 (R00736, EC 4.1.1.28). Catalysed by aromatic-L-amino-acid/L-tryptophan decarboxylase: 21398972, 21405036.
